D-alanine biosynthesis in Arboricoccus pini

Class: Amino-acid biosynthesis. Proteins placed by automatic annotation (unreviewed entries).

Sub-pathway: D-alanine from L-alanine
Step 1 of 1: alanine racemase (EC 5.1.1.1). Genes: SAMN07250955_106130 (A0A212R7H7)
  L-alanine = D-alanine [RHEA:20249]
